Organism: Petunia axillaris
Source: MapMan bin assignment (PLAZA 5.0)

Genes assigned to this bin (10):
Peaxi162Scf00013g00213, Peaxi162Scf00036g00182, Peaxi162Scf00175g00062, Peaxi162Scf00274g00075, Peaxi162Scf00541g00022, Peaxi162Scf00575g00079, Peaxi162Scf00809g00410, Peaxi162Scf00823g00217, Peaxi162Scf01068g00316, Peaxi162Scf06066g00003

MapMan bin: External stimuli response > light > UV-A/blue light > phototropin-mediated photoperception > phototropin signalling factor (PKS)
Identifier: 26.1.2.2.3
Parent bin: External stimuli response > light > UV-A/blue light > phototropin-mediated photoperception
